Organism: Mus musculus (translated from human by orthology)
Modification: phosphorylation
Evidence: text mining, prediction, high-throughput screens or automatic expansion of pathway diagrams; not curated as such by hand; the effect may be indirect

Proteins and sites reported downstream:
[this protein]: Tyr737 [Sparser; PMID 35217034]; Tyr780 [REACH; PMID 26848865]
Egfr: Tyr1069 [REACH; PMID 32904620]; Tyr1092 [REACH; PMID 22239438]; Tyr1110 [REACH; PMID 22239438]; Tyr1197 [RLIMS-P; PMID 23027125]
Erbb2: Tyr1113 [REACH; PMID 25102001]
Esr1: Ser122 [REACH; PMID 29114012]
Met: Tyr1001 [NCI-PID, REACH, Sparser; PMID 11741535, 17635922, 18672314, 20331976]; Tyr1232 [NCI-PID; PMID 11741535, 17635922]; Tyr1233 [NCI-PID; PMID 11741535, 17635922]; Tyr1347 [NCI-PID; PMID 11741535, 17635922]; Tyr1354 [NCI-PID; PMID 11741535, 17635922]
Src: Tyr418 [REACH; PMID 19489726]; Tyr424 [REACH; PMID 19489726]

Upstream protein: Cbl
Protein name: E3 ubiquitin-protein ligase CBL